Mismatch repair - Pelotomaculum thermopropionicum
KEGG pathway pth03430
Organism: Pelotomaculum thermopropionicum (Prokaryotes > Bacteria > Clostridia > Pelotomaculum)
Projected from a reference pathway through KEGG orthologs, so not all of it need apply to this organism.
Class: Genetic Information Processing > Replication and repair

DNA mismatch repair (MMR) is a highly conserved biological pathway that plays a key role in maintaining genomic stability. MMR corrects DNA mismatches generated during DNA replication, thereby preventing mutations from becoming permanent in dividing cells. MMR also suppresses homologous recombination and was recently shown to play a role in DNA damage signaling. Defects in MMR are associated with genome-wide instability, predisposition to certain types of cancer including HNPCC, resistance to certain chemotherapeutic agents, and abnormalities in meiosis and sterility in mammalian systems. The Escherichia coli MMR pathway has been extensively studied and is well characterized. In E. coli, the mismatch-activated MutS-MutL-ATP complex licenses MutH to incise the nearest unmethylated GATC sequence. UvrD and an exonuclease generate a gap. This gap is filled by pol III and DNA ligase. The GATC sites are then methylated by Dam. Several human MMR proteins have been identified based on their homology to E. coli MMR proteins. These include human homologs of MutS and MutL. Although E. coli MutS and MutL proteins are homodimers, human MutS and MutL homologs are heterodimers. The role of hemimethylated dGATC sites as a signal for strand discrimination is not conserved from E. coli to human. Human MMR is presumed to be nick-directed in vivo, and is thought to discriminate daughter and template strands using a strand-specific nick.

## Genes
  MutS (PTH_1339): mismatch repair ATPase [K03555]
  PTH_1939: mismatch repair ATPase [K07456]
  MutL (PTH_1342): DNA mismatch repair enzyme [K03572]
  UvrD (PTH_2529): superfamily I DNA and RNA helicases [K03657; EC 5.6.2.4]
  XseA (PTH_1182): exonuclease VII, large subunit [K03601; EC 3.1.11.6]
  XseB (PTH_1193): exonuclease VII small subunit [K03602; EC 3.1.11.6]
  PTH_1043: hypothetical protein [K07462; EC 3.1.-.-]
  Ssb (PTH_2891): single-stranded DNA-binding protein [K03111]
  DnaE (PTH_2220): DNA polymerase III, alpha subunit [K02337; EC 2.7.7.7]
  DnaN (PTH_0002): DNA polymerase sliding clamp subunit [K02338; EC 2.7.7.7]
  XerD (PTH_0051): DNA polymerase III, gamma/tau subunits [K02343; EC 2.7.7.7]
  HolA (PTH_0867): DNA polymerase III, delta subunit [K02340; EC 2.7.7.7]
  DnaX (PTH_0063): DNA polymerase III, gamma/tau subunits [K02341; EC 2.7.7.7]
  Lig (PTH_2527): NAD-dependent DNA ligase [K01972; EC 6.5.1.2]
  Dam (PTH_1936): site-specific DNA methylase [K06223; EC 2.1.1.72]
  PTH_2695: hypothetical protein [K06223; EC 2.1.1.72]
